L-serine biosynthesis in Streptomyces swartbergensis

Class: Amino-acid biosynthesis. Proteins placed by automatic annotation (unreviewed entries).

Sub-pathway: L-serine from 3-phospho-D-glycerate
Step 1 of 3: phosphoglycerate dehydrogenase (EC 1.1.1.95); 2-oxoglutarate reductase (EC 1.1.1.399). Genes: CA983_32130 (A0A243RPM8)
  (2R)-3-phosphoglycerate + NAD(+) = 3-phosphooxypyruvate + NADH + H(+) [RHEA:12641]
  (R)-2-hydroxyglutarate + NAD(+) = 2-oxoglutarate + NADH + H(+) [RHEA:49612]
Step 2 of 3: phosphoserine transaminase (EC 2.6.1.52). Genes: serC (CA983_20835, A0A243S1C9)
  O-phospho-L-serine + 2-oxoglutarate = 3-phosphooxypyruvate + L-glutamate [RHEA:14329]
  4-(phosphooxy)-L-threonine + 2-oxoglutarate = (R)-3-hydroxy-2-oxo-4-phosphooxybutanoate + L-glutamate [RHEA:16573]
Step 3 of 3: phosphoserine phosphatase (EC 3.1.3.3). Genes: CA983_41575 (A0A243QXP5)
  O-phospho-D-serine + H2O = D-serine + phosphate [RHEA:24873]
  O-phospho-L-serine + H2O = L-serine + phosphate [RHEA:21208]
